A KEGG organism pathway
Organism: Gordonia hongkongensis (Prokaryotes > Bacteria > Actinomycetota > Gordonia)
Derived from the reference map by orthology, which does not show that the pathway is active here.

[Reaction sequence 1]
1) L-Ornithine <=> L-Glutamate 5-semialdehyde. L-Ornithine + 2-Oxoglutarate <=> L-Glutamate 5-semialdehyde + L-Glutamate (R00667, EC 2.6.1.13). Catalysed by ornithine--oxo-acid transaminase: rocD (MVF96_08045).
2) L-Glutamate 5-semialdehyde <=> (S)-1-Pyrroline-5-carboxylate. L-Glutamate 5-semialdehyde <=> (S)-1-Pyrroline-5-carboxylate + H2O (R03314). Non-enzymatic.
3) (S)-1-Pyrroline-5-carboxylate <=> L-Proline. L-Proline + NAD+ <=> (S)-1-Pyrroline-5-carboxylate + NADH + H+ (R01248, EC 1.5.1.2). Catalysed by pyrroline-5-carboxylate reductase: proC (MVF96_04665). Alternatively: L-Proline + NADP+ <=> (S)-1-Pyrroline-5-carboxylate + NADPH + H+ (R01251, EC 1.5.1.2). Catalysed by pyrroline-5-carboxylate reductase: proC.
4) L-Proline => (S)-1-Pyrroline-5-carboxylate. L-Proline + Quinone <=> (S)-1-Pyrroline-5-carboxylate + Hydroquinone (R01253, EC 1.5.5.2). Catalysed by proline dehydrogenase: MVF96_06535, MVF96_21095.

[Reaction sequence 2]
1) L-Glutamate => L-Glutamyl 5-phosphate. ATP + L-Glutamate <=> ADP + L-Glutamyl 5-phosphate (R00239, EC 2.7.2.11). Catalysed by glutamate 5-kinase: proB (MVF96_10120).
2) L-Glutamyl 5-phosphate => L-Glutamate 5-semialdehyde. L-Glutamate 5-semialdehyde + Orthophosphate + NADP+ <=> L-Glutamyl 5-phosphate + NADPH + H+ (R03313, EC 1.2.1.41). Catalysed by glutamate-5-semialdehyde dehydrogenase: MVF96_15925.
3) L-Glutamate 5-semialdehyde <=> (S)-1-Pyrroline-5-carboxylate. L-Glutamate 5-semialdehyde <=> (S)-1-Pyrroline-5-carboxylate + H2O (R03314). Non-enzymatic.
4) (S)-1-Pyrroline-5-carboxylate <=> L-Proline. Reaction R01251 (proC), as in step 3 of reaction sequence 1.

[Further reactions]
  S-Adenosylmethioninamine + Putrescine => Spermidine. S-Adenosylmethioninamine + Putrescine <=> 5'-Methylthioadenosine + Spermidine (R01920, EC 2.5.1.16). Catalysed by spermidine synthase: MVF96_03335.
  N4-Acetylaminobutanal => 4-Acetamidobutanoate. N4-Acetylaminobutanal + NAD+ + H2O <=> 4-Acetamidobutanoate + NADH + H+ (R05050, EC 1.2.1.3). Catalysed by aldehyde dehydrogenase (NAD+): MVF96_04450, MVF96_07810, MVF96_18760, MVF96_20635.
  L-Glutamate 5-semialdehyde => L-Glutamate. L-Glutamate 5-semialdehyde + NADP+ + H2O <=> L-Glutamate + NADPH + H+ (R13148, EC 1.2.1.88). Catalysed by 1-pyrroline-5-carboxylate dehydrogenase: pruA (MVF96_06540).
  L-Arginine => L-Ornithine. L-Arginine + H2O <=> L-Ornithine + Urea (R00551, EC 3.5.3.1). Catalysed by arginase: MVF96_01715.
  4-Guanidinobutanamide => 4-Guanidinobutanoate. 4-Guanidinobutanamide + H2O <=> 4-Guanidinobutanoate + Ammonia (R03180, EC 3.5.1.4). Catalysed by amidase: MVF96_03290, MVF96_22530.
  4-Aminobutyraldehyde => 4-Aminobutanoate. 4-Aminobutyraldehyde + NADP+ + H2O <=> 4-Aminobutanoate + NADPH + H+ (R01986, EC 1.2.1.3). Catalysed by aldehyde dehydrogenase (NAD+): MVF96_04450, MVF96_07810, MVF96_18760, MVF96_20635.
  4-Aminobutyraldehyde => 4-Aminobutanoate. 4-Aminobutyraldehyde + NAD+ + H2O <=> 4-Aminobutanoate + NADH + H+ (R02549, EC 1.2.1.3). Catalysed by aldehyde dehydrogenase (NAD+): MVF96_04450, MVF96_07810, MVF96_18760, MVF96_20635.
  Creatinine <=> Creatine. Creatinine + H2O <=> Creatine (R01884, EC 3.5.2.10). Catalysed by creatinine amidohydrolase: MVF96_20235.
  Creatinine => N-Methylhydantoin. Creatinine + H2O <=> N-Methylhydantoin + Ammonia (R02922, EC 3.5.4.21). Catalysed by cytosine/creatinine deaminase: MVF96_20210; cytosine/creatinine deaminase: MVF96_16815.
  N-Methylhydantoin <=> N-Carbamoylsarcosine. ATP + N-Methylhydantoin + 2 H2O <=> ADP + Orthophosphate + N-Carbamoylsarcosine (R03187, EC 3.5.2.14). Catalysed by N-methylhydantoinase A: MVF96_00295; N-methylhydantoinase B: MVF96_00290.
  L-Glutamate 5-semialdehyde => L-Glutamate. L-Glutamate 5-semialdehyde + NAD+ + H2O <=> L-Glutamate + NADH + H+ (R00245, EC 1.2.1.88). Catalysed by 1-pyrroline-5-carboxylate dehydrogenase: pruA.
  (S)-1-Pyrroline-5-carboxylate => L-Glutamate. (S)-1-Pyrroline-5-carboxylate + NAD+ + 2 H2O <=> L-Glutamate + NADH + H+ (R00707, EC 1.2.1.88). Catalysed by 1-pyrroline-5-carboxylate dehydrogenase: pruA.
  L-1-Pyrroline-3-hydroxy-5-carboxylate => Hydroxyproline. Hydroxyproline + NAD+ <=> L-1-Pyrroline-3-hydroxy-5-carboxylate + NADH + H+ (R03291, EC 1.5.1.2). Catalysed by pyrroline-5-carboxylate reductase: proC.
  L-1-Pyrroline-3-hydroxy-5-carboxylate => Hydroxyproline. Hydroxyproline + NADP+ <=> L-1-Pyrroline-3-hydroxy-5-carboxylate + NADPH + H+ (R03293, EC 1.5.1.2). Catalysed by pyrroline-5-carboxylate reductase: proC.
  L-4-Hydroxyglutamate semialdehyde => L-erythro-4-Hydroxyglutamate. L-erythro-4-Hydroxyglutamate + NADH + H+ <=> L-4-Hydroxyglutamate semialdehyde + NAD+ + H2O (R05051, EC 1.2.1.88). Catalysed by 1-pyrroline-5-carboxylate dehydrogenase: pruA.
  L-1-Pyrroline-3-hydroxy-5-carboxylate => L-erythro-4-Hydroxyglutamate. L-1-Pyrroline-3-hydroxy-5-carboxylate + NAD+ + 2 H2O <=> L-erythro-4-Hydroxyglutamate + NADH + H+ (R04444, EC 1.2.1.88). Catalysed by 1-pyrroline-5-carboxylate dehydrogenase: pruA.
  L-1-Pyrroline-3-hydroxy-5-carboxylate => L-erythro-4-Hydroxyglutamate. L-1-Pyrroline-3-hydroxy-5-carboxylate + NADP+ + 2 H2O <=> L-erythro-4-Hydroxyglutamate + NADPH + H+ (R04445, EC 1.2.1.88). Catalysed by 1-pyrroline-5-carboxylate dehydrogenase: pruA.
  Peptide => L-Proline. Peptide + H2O <=> L-Proline + Peptide (R00135, EC 3.4.11.5). Catalysed by proline iminopeptidase: pip (MVF96_15300).

The pathway described above: Arginine and proline metabolism - Gordonia hongkongensis
KEGG pathway ghn00330
Class: Metabolism > Amino acid metabolism

[Modules complete in this genome]
  Proline biosynthesis, glutamate => proline (M00015)
  Proline degradation, proline => glutamate (M00970)
  Proline metabolism (M00972)
